Alanine and Aspartate Metabolism in Mycoplasma agassizii ATCC 700616
Subsystem of EMBL GEMs Mycoplasma agassizii ATCC 700616, a genome-scale metabolic model of Mycoplasma agassizii ATCC 700616. It holds 4 reactions and 2 genes.
The model file names no subsystems; reactions are grouped by the subsystem or pathway that their identifiers have in BiGG, VMH, KEGG or MetaCyc, so a group may be only a fragment of its pathway.

1. Alanine racemase, EC 5.1.1.1
   L-Alanine <=> D-Alanine  (cytosol)

2. E L-alanine-alpha-keto acid aminotransferase, EC 2.6.1.12
   L-Alanine + Oxaloacetate <=> L-Aspartate + Pyruvate  (cytosol)
   Genes: WP_084232028.1

3. Asparagine synthetase, EC 6.3.1.1
   L-Aspartate + ATP + Ammonium => AMP + L-Asparagine + H+ + Diphosphate  (cytosol)
   Genes: WP_084232256.1

4. L-asparaginase, EC 3.5.1.38
   L-Asparagine + H2O => L-Aspartate + Ammonium  (cytosol)

Genes: WP_084232256.1, WP_084232028.1